MapMan bin: RNA biosynthesis > DNA-dependent RNA polymerase (Pol) complexes > Pol II catalytic components > subunit 1
Species: Micromonas commoda
Database: MapMan bin assignment (PLAZA 5.0)
Identifier: 15.1.2.1
Parent bin: RNA biosynthesis > DNA-dependent RNA polymerase (Pol) complexes > Pol II catalytic components

Genes assigned to this bin (1):
- MCO15G374
